"metal handling > binding, chelation and storage;amino acid metabolism > synthesis
Chlamydomonas reinhardtii, MapMan bin assignment (MapMan 3, JGI v5.5)

Parent bin: "metal handling > binding, chelation and storage;amino acid metabolism
Child terms with annotated genes: "metal handling > binding, chelation and storage;amino acid metabolism > synthesis > aspartate family (1); "metal handling > binding, chelation and storage;amino acid metabolism > synthesis > serine-glycine-cysteine group (1)

"metal handling > binding, chelation and storage;amino acid metabolism > synthesis > aspartate family (1):
CHLRE_06g250200v5

"metal handling > binding, chelation and storage;amino acid metabolism > synthesis > serine-glycine-cysteine group (1):
CHLRE_10g466750v5
